Tartrate degradation in Roseinatronobacter bogoriensis subsp. barguzinensis

Class: Carbohydrate acid metabolism. Proteins placed by automatic annotation (unreviewed entries).

Sub-pathway: 2-hydroxy-3-oxosuccinate from L-tartrate
Step 1 of 1: tartrate decarboxylase (EC 4.1.1.73); D-malate dehydrogenase (decarboxylating) (EC 1.1.1.83); tartrate dehydrogenase (EC 1.1.1.93). Genes: BG454_18115 (A0A2K8KF17)
  (2R,3R)-tartrate + H(+) = (R)-glycerate + CO2 [RHEA:13317]
  (R)-malate + NAD(+) = pyruvate + CO2 + NADH [RHEA:18365]
  (2R,3R)-tartrate + NAD(+) = 2-hydroxy-3-oxosuccinate + NADH + H(+) [RHEA:15209]
  tartrate + NAD(+) = 2-hydroxy-3-oxosuccinate + NADH + H(+) [RHEA:18853]
  (2R,3S)-tartrate + NAD(+) = 2-hydroxy-3-oxosuccinate + NADH + H(+) [RHEA:16457]
